Organism: Solanum lycopersicum

Ligands in cell-cell communication lists:
1. K4BBL4: listed by PlantPhoneDB; from orthologs
2. K4BBL8: listed by PlantPhoneDB; from orthologs
3. Q69EZ9: listed by PlantPhoneDB; from orthologs
4. alpha-DOX2: listed by PlantPhoneDB; from orthologs

Receptor: LOX1.1
Protein name: Linoleate 9S-lipoxygenase A